Lipoprotein biosynthesis (diacylglyceryl transfer) in Methylotuvimicrobium buryatense

Class: Protein modification. Proteins placed by automatic annotation (unreviewed entries).

Member: phosphatidylglycerol--prolipoprotein diacylglyceryl transferase (EC 2.5.1.145). Genes: lgt (EQU24_00085, A0A4P9UK00)
  L-cysteinyl-[prolipoprotein] + a 1,2-diacyl-sn-glycero-3-phospho-(1'-sn-glycerol) = an S-1,2-diacyl-sn-glyceryl-L-cysteinyl-[prolipoprotein] + sn-glycerol 1-phosphate + H(+) [RHEA:56712]
